D-alanine biosynthesis in Marinobacterium lutimaris

Class: Amino-acid biosynthesis. Proteins placed by automatic annotation (unreviewed entries).

Sub-pathway: D-alanine from L-alanine
Step 1 of 1: alanine racemase (EC 5.1.1.1). Genes: SAMN05444390_1012073 (A0A1H5ZA16)
  L-alanine = D-alanine [RHEA:20249]
